Phosphatidylethanolamine biosynthesis in Atopomonas hussainii

Class: Phospholipid metabolism. Proteins placed by automatic annotation (unreviewed entries).

Sub-pathway: phosphatidylethanolamine from CDP-diacylglycerol
Step 2 of 2: phosphatidylserine decarboxylase (EC 4.1.1.65). Genes: psd (SAMN05216214_11245, A0A1H7Q6F6)
  a 1,2-diacyl-sn-glycero-3-phospho-L-serine + H(+) = a 1,2-diacyl-sn-glycero-3-phosphoethanolamine + CO2 [RHEA:20828]
